A KEGG organism pathway
Organism: Listeria marthii (Prokaryotes > Bacteria > Bacilli > Listeria)
Projected from a reference pathway through KEGG orthologs, so not all of it need apply to this organism.

Reactions:
  Benzoyl phosphate => Benzoate. Benzoyl phosphate + H2O <=> Benzoate + Orthophosphate (R01421, EC 3.6.1.7). Catalysed by acylphosphatase: LAX80_006565.
  Benzamide => Benzoate. Benzamide + H2O <=> Benzoate + Ammonia (R05590, EC 3.5.1.4). Catalysed by amidase: LAX80_003835, LAX80_012685.

This pathway is Aminobenzoate degradation - Listeria marthii.
KEGG pathway lmar00627
Class: Metabolism > Xenobiotics biodegradation and metabolism
